Succinyl-CoA degradation in Aphelocoma coerulescens

Class: Ketone metabolism. Proteins placed by automatic annotation (unreviewed entries).

Sub-pathway: acetoacetyl-CoA from succinyl-CoA
Step 1 of 1: 3-oxoacid CoA-transferase (EC 2.8.3.5). Genes: Oxct1 (APHCOE_R10210, A0A7K7CJT9)
  a 3-oxo acid + succinyl-CoA = a 3-oxoacyl-CoA + succinate [RHEA:24564]
  acetoacetate + succinyl-CoA = acetoacetyl-CoA + succinate [RHEA:25480]
